Exchange/demand reaction in Eggerthella lenta AB12n2
Subsystem of AGORA2 Eggerthella lenta AB12n2, a genome-scale metabolic model of Eggerthella lenta AB12n2, version 2.01. It holds 114 reactions and 208 genes.

1. Demand for ATP, Cytosolic (DM_atp_c_)
   ATP + H2O → ADP + H+ + phosphate  (cytosol)

2. DNA replication (dreplication)
   → DNA replication  (cytosol)
   Genes: unknown gene and (Eggerthella_lenta_AB12n2.CDS.1983 or Eggerthella_lenta_AB12n2.CDS.1983_CDS) and (Eggerthella_lenta_AB12n2.CDS.1495 or Eggerthella_lenta_AB12n2.CDS.1495_CDS) and (Eggerthella_lenta_AB12n2.CDS.3450_CDS or Eggerthella_lenta_AB12n2.CDS.3450) and (Eggerthella_lenta_AB12n2.CDS.1797 or Eggerthella_lenta_AB12n2.CDS.1797_CDS) and (Eggerthella_lenta_AB12n2.CDS.2635_CDS or Eggerthella_lenta_AB12n2.CDS.2635) and (Eggerthella_lenta_AB12n2.CDS.3313_CDS or Eggerthella_lenta_AB12n2.CDS.3313) and unknown gene and (Eggerthella_lenta_AB12n2.CDS.1798_CDS or Eggerthella_lenta_AB12n2.CDS.1798) and (Eggerthella_lenta_AB12n2.CDS.1979_CDS or Eggerthella_lenta_AB12n2.CDS.1979) and (Eggerthella_lenta_AB12n2.CDS.2500 or Eggerthella_lenta_AB12n2.CDS.2500_CDS) and (Eggerthella_lenta_AB12n2.CDS.2492_CDS or Eggerthella_lenta_AB12n2.CDS.2492) and unknown gene and (Eggerthella_lenta_AB12n2.CDS.1980 or Eggerthella_lenta_AB12n2.CDS.1980_CDS) and unknown gene and (Eggerthella_lenta_AB12n2.CDS.414_CDS or Eggerthella_lenta_AB12n2.CDS.414 or Eggerthella_lenta_AB12n2.CDS.361 or Eggerthella_lenta_AB12n2.CDS.361_CDS) and (Eggerthella_lenta_AB12n2.CDS.805_CDS or Eggerthella_lenta_AB12n2.CDS.1964 or Eggerthella_lenta_AB12n2.CDS.805 or Eggerthella_lenta_AB12n2.CDS.1964_CDS or Eggerthella_lenta_AB12n2.CDS.3130_CDS or Eggerthella_lenta_AB12n2.CDS.3130) and (Eggerthella_lenta_AB12n2.CDS.1984_CDS or Eggerthella_lenta_AB12n2.CDS.1984) and (Eggerthella_lenta_AB12n2.CDS.455_CDS or Eggerthella_lenta_AB12n2.CDS.663_CDS or Eggerthella_lenta_AB12n2.CDS.455 or Eggerthella_lenta_AB12n2.CDS.663) and (Eggerthella_lenta_AB12n2.CDS.715_CDS or Eggerthella_lenta_AB12n2.CDS.715) and unknown gene and (Eggerthella_lenta_AB12n2.CDS.1840 or Eggerthella_lenta_AB12n2.CDS.1840_CDS) and (Eggerthella_lenta_AB12n2.CDS.1320 or Eggerthella_lenta_AB12n2.CDS.1320_CDS)

3. Protein biosynthesis (pbiosynthesis)
   → Protein biosynthesis  (cytosol)
   Genes: (Eggerthella_lenta_AB12n2.CDS.234_CDS or Eggerthella_lenta_AB12n2.CDS.234) and (Eggerthella_lenta_AB12n2.CDS.1576 or Eggerthella_lenta_AB12n2.CDS.1576_CDS) and (Eggerthella_lenta_AB12n2.CDS.1855_CDS or Eggerthella_lenta_AB12n2.CDS.1855) and (Eggerthella_lenta_AB12n2.CDS.1243 or Eggerthella_lenta_AB12n2.CDS.1243_CDS) and (Eggerthella_lenta_AB12n2.CDS.3310_CDS or Eggerthella_lenta_AB12n2.CDS.3310) and (Eggerthella_lenta_AB12n2.CDS.1822_CDS or Eggerthella_lenta_AB12n2.CDS.1822) and (Eggerthella_lenta_AB12n2.CDS.1239_CDS or Eggerthella_lenta_AB12n2.CDS.1239) and (Eggerthella_lenta_AB12n2.CDS.470 or Eggerthella_lenta_AB12n2.CDS.470_CDS) and (Eggerthella_lenta_AB12n2.CDS.235 or Eggerthella_lenta_AB12n2.CDS.235_CDS) and (Eggerthella_lenta_AB12n2.CDS.465_CDS or Eggerthella_lenta_AB12n2.CDS.465) and (Eggerthella_lenta_AB12n2.CDS.3091 or Eggerthella_lenta_AB12n2.CDS.3091_CDS) and (Eggerthella_lenta_AB12n2.CDS.1849 or Eggerthella_lenta_AB12n2.CDS.1849_CDS) and (Eggerthella_lenta_AB12n2.CDS.1987 or Eggerthella_lenta_AB12n2.CDS.1987_CDS) and (Eggerthella_lenta_AB12n2.CDS.1287 or Eggerthella_lenta_AB12n2.CDS.1287_CDS) and (Eggerthella_lenta_AB12n2.CDS.1274 or Eggerthella_lenta_AB12n2.CDS.1274_CDS) and (Eggerthella_lenta_AB12n2.CDS.719 or Eggerthella_lenta_AB12n2.CDS.719_CDS) and (Eggerthella_lenta_AB12n2.CDS.1416_CDS or Eggerthella_lenta_AB12n2.CDS.1416) and (Eggerthella_lenta_AB12n2.CDS.3305_CDS or Eggerthella_lenta_AB12n2.CDS.3305) and (Eggerthella_lenta_AB12n2.CDS.1276_CDS or Eggerthella_lenta_AB12n2.CDS.1276) and (Eggerthella_lenta_AB12n2.CDS.471 or Eggerthella_lenta_AB12n2.CDS.471_CDS) and (Eggerthella_lenta_AB12n2.CDS.3089 or Eggerthella_lenta_AB12n2.CDS.3089_CDS) and (Eggerthella_lenta_AB12n2.CDS.3087 or Eggerthella_lenta_AB12n2.CDS.3087_CDS) and (Eggerthella_lenta_AB12n2.CDS.3250_CDS or Eggerthella_lenta_AB12n2.CDS.3250) and (Eggerthella_lenta_AB12n2.CDS.468 or Eggerthella_lenta_AB12n2.CDS.468_CDS) and (Eggerthella_lenta_AB12n2.CDS.1277 or Eggerthella_lenta_AB12n2.CDS.1277_CDS) and (Eggerthella_lenta_AB12n2.CDS.2634 or Eggerthella_lenta_AB12n2.CDS.2634_CDS) and (Eggerthella_lenta_AB12n2.CDS.2649_CDS or Eggerthella_lenta_AB12n2.CDS.2649) and (Eggerthella_lenta_AB12n2.CDS.1283 or Eggerthella_lenta_AB12n2.CDS.1283_CDS) and (Eggerthella_lenta_AB12n2.CDS.3341_CDS or Eggerthella_lenta_AB12n2.CDS.3341) and (Eggerthella_lenta_AB12n2.CDS.469_CDS or Eggerthella_lenta_AB12n2.CDS.469) and (Eggerthella_lenta_AB12n2.CDS.1963_CDS or Eggerthella_lenta_AB12n2.CDS.1963) and (Eggerthella_lenta_AB12n2.CDS.1962_CDS or Eggerthella_lenta_AB12n2.CDS.1962) and (Eggerthella_lenta_AB12n2.CDS.1279_CDS or Eggerthella_lenta_AB12n2.CDS.1279) and (Eggerthella_lenta_AB12n2.CDS.3342 or Eggerthella_lenta_AB12n2.CDS.3342_CDS) and (Eggerthella_lenta_AB12n2.CDS.1575 or Eggerthella_lenta_AB12n2.CDS.1575_CDS) and (Eggerthella_lenta_AB12n2.CDS.1272_CDS or Eggerthella_lenta_AB12n2.CDS.1272) and (Eggerthella_lenta_AB12n2.CDS.1278 or Eggerthella_lenta_AB12n2.CDS.1278_CDS) and (Eggerthella_lenta_AB12n2.CDS.3343_CDS or Eggerthella_lenta_AB12n2.CDS.3343) and (Eggerthella_lenta_AB12n2.CDS.1875_CDS or Eggerthella_lenta_AB12n2.CDS.1875) and (Eggerthella_lenta_AB12n2.CDS.3386_CDS or Eggerthella_lenta_AB12n2.CDS.3386) and unknown gene and (Eggerthella_lenta_AB12n2.CDS.3086_CDS or Eggerthella_lenta_AB12n2.CDS.3086) and (Eggerthella_lenta_AB12n2.CDS.1486 or Eggerthella_lenta_AB12n2.CDS.1486_CDS) and (Eggerthella_lenta_AB12n2.CDS.2381 or Eggerthella_lenta_AB12n2.CDS.2381_CDS) and (Eggerthella_lenta_AB12n2.CDS.1417_CDS or Eggerthella_lenta_AB12n2.CDS.1417) and (Eggerthella_lenta_AB12n2.CDS.2669 or Eggerthella_lenta_AB12n2.CDS.2669_CDS) and (Eggerthella_lenta_AB12n2.CDS.2752 or Eggerthella_lenta_AB12n2.CDS.2752_CDS) and (Eggerthella_lenta_AB12n2.CDS.202 or Eggerthella_lenta_AB12n2.CDS.202_CDS) and (Eggerthella_lenta_AB12n2.CDS.1286_CDS or Eggerthella_lenta_AB12n2.CDS.1286) and (Eggerthella_lenta_AB12n2.CDS.2793_CDS or Eggerthella_lenta_AB12n2.CDS.2793) and (Eggerthella_lenta_AB12n2.CDS.2062 or Eggerthella_lenta_AB12n2.CDS.2062_CDS) and (Eggerthella_lenta_AB12n2.CDS.1284 or Eggerthella_lenta_AB12n2.CDS.1284_CDS) and (Eggerthella_lenta_AB12n2.CDS.1285_CDS or Eggerthella_lenta_AB12n2.CDS.1285) and (Eggerthella_lenta_AB12n2.CDS.203 or Eggerthella_lenta_AB12n2.CDS.203_CDS) and (Eggerthella_lenta_AB12n2.CDS.1288 or Eggerthella_lenta_AB12n2.CDS.1288_CDS) and (Eggerthella_lenta_AB12n2.CDS.1275 or Eggerthella_lenta_AB12n2.CDS.1275_CDS) and (Eggerthella_lenta_AB12n2.CDS.3256_CDS or Eggerthella_lenta_AB12n2.CDS.3256) and (Eggerthella_lenta_AB12n2.CDS.2606 or Eggerthella_lenta_AB12n2.CDS.2606_CDS) and (Eggerthella_lenta_AB12n2.CDS.4_CDS or Eggerthella_lenta_AB12n2.CDS.4) and (Eggerthella_lenta_AB12n2.CDS.2751_CDS or Eggerthella_lenta_AB12n2.CDS.2751) and unknown gene and (Eggerthella_lenta_AB12n2.CDS.3472_CDS or Eggerthella_lenta_AB12n2.CDS.3472) and (Eggerthella_lenta_AB12n2.CDS.1965 or Eggerthella_lenta_AB12n2.CDS.1965_CDS) and (Eggerthella_lenta_AB12n2.CDS.2535_CDS or Eggerthella_lenta_AB12n2.CDS.2535) and (Eggerthella_lenta_AB12n2.CDS.1076_CDS or Eggerthella_lenta_AB12n2.CDS.1076) and (Eggerthella_lenta_AB12n2.CDS.466_CDS or Eggerthella_lenta_AB12n2.CDS.466) and (Eggerthella_lenta_AB12n2.CDS.2979 or Eggerthella_lenta_AB12n2.CDS.2979_CDS) and (Eggerthella_lenta_AB12n2.CDS.3088 or Eggerthella_lenta_AB12n2.CDS.3088_CDS) and (Eggerthella_lenta_AB12n2.CDS.1856 or Eggerthella_lenta_AB12n2.CDS.1856_CDS) and (Eggerthella_lenta_AB12n2.CDS.1282_CDS or Eggerthella_lenta_AB12n2.CDS.1282) and unknown gene and (Eggerthella_lenta_AB12n2.CDS.1273_CDS or Eggerthella_lenta_AB12n2.CDS.1273) and (Eggerthella_lenta_AB12n2.CDS.1836 or Eggerthella_lenta_AB12n2.CDS.1836_CDS) and (Eggerthella_lenta_AB12n2.CDS.2689_CDS or Eggerthella_lenta_AB12n2.CDS.2689) and (Eggerthella_lenta_AB12n2.CDS.2521 or Eggerthella_lenta_AB12n2.CDS.2521_CDS) and (Eggerthella_lenta_AB12n2.CDS.1281 or Eggerthella_lenta_AB12n2.CDS.1281_CDS) and (Eggerthella_lenta_AB12n2.CDS.1280 or Eggerthella_lenta_AB12n2.CDS.1280_CDS)

4. RNA transcription (rtranscription)
   → RNA transcription  (cytosol)
   Genes: (Eggerthella_lenta_AB12n2.CDS.949 or Eggerthella_lenta_AB12n2.CDS.949_CDS) and (Eggerthella_lenta_AB12n2.CDS.1852 or Eggerthella_lenta_AB12n2.CDS.1852_CDS) and unknown gene and (Eggerthella_lenta_AB12n2.CDS.1839 or Eggerthella_lenta_AB12n2.CDS.1839_CDS) and (Eggerthella_lenta_AB12n2.CDS.3090 or Eggerthella_lenta_AB12n2.CDS.3090_CDS) and (Eggerthella_lenta_AB12n2.CDS.636 or Eggerthella_lenta_AB12n2.CDS.636_CDS) and unknown gene and (Eggerthella_lenta_AB12n2.CDS.948_CDS or Eggerthella_lenta_AB12n2.CDS.948) and (Eggerthella_lenta_AB12n2.CDS.1162_CDS or Eggerthella_lenta_AB12n2.CDS.1162) and unknown genes and (Eggerthella_lenta_AB12n2.CDS.1499_CDS or Eggerthella_lenta_AB12n2.CDS.1499)

Boundary reactions, cytosol, leaves the system: 4-Hydroxy-benzyl alcohol; 5-deoxyribose; teichuronic acid (GlcA + GalNac, 45 repeating unit).

Boundary reactions, extracellular space, both ways: meso-2,6-Diaminoheptanedioate; 2-Oxobutanoate; 4-Aminobutanoate; Acetate; Adenosine; Adenosylcobalamin; L-alanine; L-alanyl-L-aspartate; L-alanyl-L-glutamine; L-alanyl-L-glutamate; L-alanylglycine; L-alanyl-L-histidine; L-alanyl-L-leucine; L-alanyl-L-threonine; Allantoin; L-arginine; L-asparagine; arsenite; arsenate; Biotin; benzoate; Benzamide; calcium(2+); Cob(I)alamin; Cob(II)alamin; Cadmium; L-cysteinylglycine; Choline; Choline sulfate; Chloride; Carbon dioxide; Co2+; L-Carnitine; cytosine; Cu2+; Digitoxin; Digoxin; 20,22-Dihydrodigitoxin; Dihydrodigoxin; Dopamine; Fe2+; Fe3+; Folate; Formate; Fumarate; L-glutamine; L-glutamate; Glycyl-L-asparagine; Glycyl-L-aspartate; Glycerol 3-phosphate; Gly-Cys; Glycyl-L-glutamine; Glycyl-L-glutamate; Glycylleucine; Glycyl-L-methionine; Glycylphenylalanine; Glycylproline; Glycyl-L-tyrosine; proton; Hydrogen; Water; Hg2+; Hypoxanthine; L-isoleucine; potassium; L-lactate; L-leucine; D-Methionine; L-methionine; L-methionyl-L-alanine; L-methionine-R-sulfoxide; L-Methionine Sulfoxide; magnesium; Mn2+; Menaquinone 7; Menaquinone 8; m-Tyramine; Sodium; Ammonium; NMN; Nitrite; Nitrate; O2; octadecanoate (n-C18:0); Ornithine; Lead; L-phenylalanine; Protoheme; hydrogenphosphate; (R)-Pantothenate; Diphosphate; L-proline; Riboflavin; L-serine; Siroheme; sulfate; Spermidine; Succinate; Thiamin; L-tryptophan; L-tyrosine; uracil; L-valine; Xanthine; Zinc.

Boundary reactions, cytosol, both ways: Produced biomass; Peptidoglycan polymer (n-1 subunits).

Genes: Eggerthella_lenta_AB12n2.CDS.1983, Eggerthella_lenta_AB12n2.CDS.1983_CDS, Eggerthella_lenta_AB12n2.CDS.1495, Eggerthella_lenta_AB12n2.CDS.1495_CDS, Eggerthella_lenta_AB12n2.CDS.3450_CDS, Eggerthella_lenta_AB12n2.CDS.3450, Eggerthella_lenta_AB12n2.CDS.1797, Eggerthella_lenta_AB12n2.CDS.1797_CDS, Eggerthella_lenta_AB12n2.CDS.2635_CDS, Eggerthella_lenta_AB12n2.CDS.2635, Eggerthella_lenta_AB12n2.CDS.3313_CDS, Eggerthella_lenta_AB12n2.CDS.3313, Eggerthella_lenta_AB12n2.CDS.1798_CDS, Eggerthella_lenta_AB12n2.CDS.1798, Eggerthella_lenta_AB12n2.CDS.1979_CDS, Eggerthella_lenta_AB12n2.CDS.1979, Eggerthella_lenta_AB12n2.CDS.2500, Eggerthella_lenta_AB12n2.CDS.2500_CDS, Eggerthella_lenta_AB12n2.CDS.2492_CDS, Eggerthella_lenta_AB12n2.CDS.2492, Eggerthella_lenta_AB12n2.CDS.1980, Eggerthella_lenta_AB12n2.CDS.1980_CDS, Eggerthella_lenta_AB12n2.CDS.414_CDS, Eggerthella_lenta_AB12n2.CDS.414, Eggerthella_lenta_AB12n2.CDS.361, Eggerthella_lenta_AB12n2.CDS.361_CDS, Eggerthella_lenta_AB12n2.CDS.805_CDS, Eggerthella_lenta_AB12n2.CDS.1964, Eggerthella_lenta_AB12n2.CDS.805, Eggerthella_lenta_AB12n2.CDS.1964_CDS, Eggerthella_lenta_AB12n2.CDS.3130_CDS, Eggerthella_lenta_AB12n2.CDS.3130, Eggerthella_lenta_AB12n2.CDS.1984_CDS, Eggerthella_lenta_AB12n2.CDS.1984, Eggerthella_lenta_AB12n2.CDS.455_CDS, Eggerthella_lenta_AB12n2.CDS.663_CDS, Eggerthella_lenta_AB12n2.CDS.455, Eggerthella_lenta_AB12n2.CDS.663, Eggerthella_lenta_AB12n2.CDS.715_CDS, Eggerthella_lenta_AB12n2.CDS.715, Eggerthella_lenta_AB12n2.CDS.1840, Eggerthella_lenta_AB12n2.CDS.1840_CDS, Eggerthella_lenta_AB12n2.CDS.1320, Eggerthella_lenta_AB12n2.CDS.1320_CDS, Eggerthella_lenta_AB12n2.CDS.234_CDS, Eggerthella_lenta_AB12n2.CDS.234, Eggerthella_lenta_AB12n2.CDS.1576, Eggerthella_lenta_AB12n2.CDS.1576_CDS, Eggerthella_lenta_AB12n2.CDS.1855_CDS, Eggerthella_lenta_AB12n2.CDS.1855, Eggerthella_lenta_AB12n2.CDS.1243, Eggerthella_lenta_AB12n2.CDS.1243_CDS, Eggerthella_lenta_AB12n2.CDS.3310_CDS, Eggerthella_lenta_AB12n2.CDS.3310, Eggerthella_lenta_AB12n2.CDS.1822_CDS, Eggerthella_lenta_AB12n2.CDS.1822, Eggerthella_lenta_AB12n2.CDS.1239_CDS, Eggerthella_lenta_AB12n2.CDS.1239, Eggerthella_lenta_AB12n2.CDS.470, Eggerthella_lenta_AB12n2.CDS.470_CDS, Eggerthella_lenta_AB12n2.CDS.235, Eggerthella_lenta_AB12n2.CDS.235_CDS, Eggerthella_lenta_AB12n2.CDS.465_CDS, Eggerthella_lenta_AB12n2.CDS.465, Eggerthella_lenta_AB12n2.CDS.3091, Eggerthella_lenta_AB12n2.CDS.3091_CDS, Eggerthella_lenta_AB12n2.CDS.1849, Eggerthella_lenta_AB12n2.CDS.1849_CDS, Eggerthella_lenta_AB12n2.CDS.1987, Eggerthella_lenta_AB12n2.CDS.1987_CDS, Eggerthella_lenta_AB12n2.CDS.1287, Eggerthella_lenta_AB12n2.CDS.1287_CDS, Eggerthella_lenta_AB12n2.CDS.1274, Eggerthella_lenta_AB12n2.CDS.1274_CDS, Eggerthella_lenta_AB12n2.CDS.719, Eggerthella_lenta_AB12n2.CDS.719_CDS, Eggerthella_lenta_AB12n2.CDS.1416_CDS, Eggerthella_lenta_AB12n2.CDS.1416, Eggerthella_lenta_AB12n2.CDS.3305_CDS, Eggerthella_lenta_AB12n2.CDS.3305, Eggerthella_lenta_AB12n2.CDS.1276_CDS, Eggerthella_lenta_AB12n2.CDS.1276, Eggerthella_lenta_AB12n2.CDS.471, Eggerthella_lenta_AB12n2.CDS.471_CDS, Eggerthella_lenta_AB12n2.CDS.3089, Eggerthella_lenta_AB12n2.CDS.3089_CDS, Eggerthella_lenta_AB12n2.CDS.3087, Eggerthella_lenta_AB12n2.CDS.3087_CDS, Eggerthella_lenta_AB12n2.CDS.3250_CDS, Eggerthella_lenta_AB12n2.CDS.3250, Eggerthella_lenta_AB12n2.CDS.468, Eggerthella_lenta_AB12n2.CDS.468_CDS, Eggerthella_lenta_AB12n2.CDS.1277, Eggerthella_lenta_AB12n2.CDS.1277_CDS, Eggerthella_lenta_AB12n2.CDS.2634, Eggerthella_lenta_AB12n2.CDS.2634_CDS, Eggerthella_lenta_AB12n2.CDS.2649_CDS, Eggerthella_lenta_AB12n2.CDS.2649, Eggerthella_lenta_AB12n2.CDS.1283, Eggerthella_lenta_AB12n2.CDS.1283_CDS, Eggerthella_lenta_AB12n2.CDS.3341_CDS, Eggerthella_lenta_AB12n2.CDS.3341, Eggerthella_lenta_AB12n2.CDS.469_CDS, Eggerthella_lenta_AB12n2.CDS.469, Eggerthella_lenta_AB12n2.CDS.1963_CDS, Eggerthella_lenta_AB12n2.CDS.1963, Eggerthella_lenta_AB12n2.CDS.1962_CDS, Eggerthella_lenta_AB12n2.CDS.1962, Eggerthella_lenta_AB12n2.CDS.1279_CDS, Eggerthella_lenta_AB12n2.CDS.1279, Eggerthella_lenta_AB12n2.CDS.3342, Eggerthella_lenta_AB12n2.CDS.3342_CDS, Eggerthella_lenta_AB12n2.CDS.1575, Eggerthella_lenta_AB12n2.CDS.1575_CDS, Eggerthella_lenta_AB12n2.CDS.1272_CDS, Eggerthella_lenta_AB12n2.CDS.1272, Eggerthella_lenta_AB12n2.CDS.1278, Eggerthella_lenta_AB12n2.CDS.1278_CDS, Eggerthella_lenta_AB12n2.CDS.3343_CDS, Eggerthella_lenta_AB12n2.CDS.3343, Eggerthella_lenta_AB12n2.CDS.1875_CDS, Eggerthella_lenta_AB12n2.CDS.1875, Eggerthella_lenta_AB12n2.CDS.3386_CDS, Eggerthella_lenta_AB12n2.CDS.3386, Eggerthella_lenta_AB12n2.CDS.3086_CDS, Eggerthella_lenta_AB12n2.CDS.3086, Eggerthella_lenta_AB12n2.CDS.1486, Eggerthella_lenta_AB12n2.CDS.1486_CDS, Eggerthella_lenta_AB12n2.CDS.2381, Eggerthella_lenta_AB12n2.CDS.2381_CDS, Eggerthella_lenta_AB12n2.CDS.1417_CDS, Eggerthella_lenta_AB12n2.CDS.1417, Eggerthella_lenta_AB12n2.CDS.2669, Eggerthella_lenta_AB12n2.CDS.2669_CDS, Eggerthella_lenta_AB12n2.CDS.2752, Eggerthella_lenta_AB12n2.CDS.2752_CDS, Eggerthella_lenta_AB12n2.CDS.202, Eggerthella_lenta_AB12n2.CDS.202_CDS, Eggerthella_lenta_AB12n2.CDS.1286_CDS, Eggerthella_lenta_AB12n2.CDS.1286, Eggerthella_lenta_AB12n2.CDS.2793_CDS, Eggerthella_lenta_AB12n2.CDS.2793, Eggerthella_lenta_AB12n2.CDS.2062, Eggerthella_lenta_AB12n2.CDS.2062_CDS, Eggerthella_lenta_AB12n2.CDS.1284, Eggerthella_lenta_AB12n2.CDS.1284_CDS, Eggerthella_lenta_AB12n2.CDS.1285_CDS, Eggerthella_lenta_AB12n2.CDS.1285, Eggerthella_lenta_AB12n2.CDS.203, Eggerthella_lenta_AB12n2.CDS.203_CDS, Eggerthella_lenta_AB12n2.CDS.1288, Eggerthella_lenta_AB12n2.CDS.1288_CDS, Eggerthella_lenta_AB12n2.CDS.1275, Eggerthella_lenta_AB12n2.CDS.1275_CDS, Eggerthella_lenta_AB12n2.CDS.3256_CDS, Eggerthella_lenta_AB12n2.CDS.3256, Eggerthella_lenta_AB12n2.CDS.2606, Eggerthella_lenta_AB12n2.CDS.2606_CDS, Eggerthella_lenta_AB12n2.CDS.4_CDS, Eggerthella_lenta_AB12n2.CDS.4, Eggerthella_lenta_AB12n2.CDS.2751_CDS, Eggerthella_lenta_AB12n2.CDS.2751, Eggerthella_lenta_AB12n2.CDS.3472_CDS, Eggerthella_lenta_AB12n2.CDS.3472, Eggerthella_lenta_AB12n2.CDS.1965, Eggerthella_lenta_AB12n2.CDS.1965_CDS, Eggerthella_lenta_AB12n2.CDS.2535_CDS, Eggerthella_lenta_AB12n2.CDS.2535, Eggerthella_lenta_AB12n2.CDS.1076_CDS, Eggerthella_lenta_AB12n2.CDS.1076, Eggerthella_lenta_AB12n2.CDS.466_CDS, Eggerthella_lenta_AB12n2.CDS.466, Eggerthella_lenta_AB12n2.CDS.2979, Eggerthella_lenta_AB12n2.CDS.2979_CDS, Eggerthella_lenta_AB12n2.CDS.3088, Eggerthella_lenta_AB12n2.CDS.3088_CDS, Eggerthella_lenta_AB12n2.CDS.1856, Eggerthella_lenta_AB12n2.CDS.1856_CDS, Eggerthella_lenta_AB12n2.CDS.1282_CDS, Eggerthella_lenta_AB12n2.CDS.1282, Eggerthella_lenta_AB12n2.CDS.1273_CDS, Eggerthella_lenta_AB12n2.CDS.1273, Eggerthella_lenta_AB12n2.CDS.1836, Eggerthella_lenta_AB12n2.CDS.1836_CDS, Eggerthella_lenta_AB12n2.CDS.2689_CDS, Eggerthella_lenta_AB12n2.CDS.2689, Eggerthella_lenta_AB12n2.CDS.2521, Eggerthella_lenta_AB12n2.CDS.2521_CDS, Eggerthella_lenta_AB12n2.CDS.1281, Eggerthella_lenta_AB12n2.CDS.1281_CDS, Eggerthella_lenta_AB12n2.CDS.1280, Eggerthella_lenta_AB12n2.CDS.1280_CDS, Eggerthella_lenta_AB12n2.CDS.949, Eggerthella_lenta_AB12n2.CDS.949_CDS, Eggerthella_lenta_AB12n2.CDS.1852, Eggerthella_lenta_AB12n2.CDS.1852_CDS, Eggerthella_lenta_AB12n2.CDS.1839, Eggerthella_lenta_AB12n2.CDS.1839_CDS, Eggerthella_lenta_AB12n2.CDS.3090, Eggerthella_lenta_AB12n2.CDS.3090_CDS, Eggerthella_lenta_AB12n2.CDS.636, Eggerthella_lenta_AB12n2.CDS.636_CDS, Eggerthella_lenta_AB12n2.CDS.948_CDS, Eggerthella_lenta_AB12n2.CDS.948, Eggerthella_lenta_AB12n2.CDS.1162_CDS, Eggerthella_lenta_AB12n2.CDS.1162, Eggerthella_lenta_AB12n2.CDS.1499_CDS, Eggerthella_lenta_AB12n2.CDS.1499